Organism: Pseudidiomarina gelatinasegens. Proteins placed by automatic annotation (unreviewed entries).

Sub-pathway: 1-deoxy-D-xylulose 5-phosphate from D-glyceraldehyde 3-phosphate and pyruvate
Step 1 of 1: 1-deoxy-D-xylulose-5-phosphate synthase (EC 2.2.1.7). Genes: dxs (EGC76_10595, A0A443YY09)
  D-glyceraldehyde 3-phosphate + pyruvate + H(+) = 1-deoxy-D-xylulose 5-phosphate + CO2 [RHEA:12605]

Pathway: 1-deoxy-D-xylulose 5-phosphate biosynthesis (metabolic intermediate biosynthesis) in Pseudidiomarina gelatinasegens.
